Organism: Beta vulgaris
Source: MapMan bin assignment (PLAZA 5.0)

Genes assigned to this bin (5):
EL10Ac1g02335, EL10Ac6g14943, EL10Ac8g18353, EL10Ac8g18354, EL10Ac9g22894

MapMan bin: Amino acid metabolism > biosynthesis > aspartate family > aspartate-derived amino acids > isoleucine > valine/leucine/isoleucine aminotransferase
Identifier: 4.1.2.2.8.6
Parent bin: Amino acid metabolism > biosynthesis > aspartate family > aspartate-derived amino acids > isoleucine
